Pathogenic Escherichia coli infection - Rattus norvegicus (rat)
KEGG pathway rno05130
Organism: Rattus norvegicus (rat) (Eukaryotes > Animals > Mammals > Rodents)
Derived from the reference map by orthology, which does not show that the pathway is active here.
Class: Human Diseases > Infectious disease: bacterial

Enteropathogenic E. coli (EPEC) and enterohemorrhagic E. coli (EHEC) are closely related pathogenic strains of Escherichia coli. The hallmark of EPEC/EHEC infections is induction of attaching and effacing (A/E) lesions that damage intestinal epithelial cells. The capacity to form A/E lesions is encoded mainly by the locus of enterocyte effacement (LEE) pathogenicity island. Tir, Map, EspF, EspG are known LEE-encoded effector proteins secreted via the type III secretion system, which is also LEE-encoded, into the host cell. EPEC and EHEC Tir's link the extracellular bacterium to the cell cytoskeleton. Map and EspF are involved in mitochondrion membrane permeabilization. EspG interacts with tubulins and stimulates microtubule destabilization. LEE-encoded adhesin or intimin (Eae) is exported via the general secretory pathway to the periplasm, where it is inserted into the outer membrane. In addition to Tir, two potential host cell-carried intimin receptors, beta1 integrin (ITGB1) and nucleolin (NCL), have so far been identified. The distinguishing feature of EHEC is the elaboration of Shiga-like toxin (Stx). Stx cleaves ribosomal RNA, thereby disrupting protein synthesis and killing the intoxicated epithelial or endothelial cells.

Interactions and regulation (reference wiring, genes placed by orthology):
* Src activates Fcgr2al1/134481532 [FCGR2A] by phosphorylation.
* Fcgr2al1/134481532 [FCGR2A] indirectly activates Rac1.
* Rac1 activates the complex of Wasf1/Wasf2/Wasf3 + Abi1 + Nckap1l/Nckap1 + Cyfip1 + Brk1.
* Cyth1 group (Cyth1, Cyth2, Cyth3, Cyth4) activates Arf6.
* Arf6 activates Arf1/Arf2.
* Arf1/Arf2 activates the complex of Wasf1/Wasf2/Wasf3 + Abi1 + Nckap1l/Nckap1 + Cyfip1 + Brk1.
* Arhgef1 activates Rhoa/Rhoal1 and Cdc42.
* Cdc42 indirectly activates Actg1l1 group (Actg1l1, Actg1, Actb, Potef-ps1).
* Rhoa/Rhoal1 indirectly activates Actg1l1 group.
* Wasf1/Wasf2/Wasf3 activates Actr2 group (Actr2, Actr3b, Actr3, Arpc5l, Arpc5, Arpc4, Arpc3, Arpc1b, Arpc1a, Arpc2).
* Actr2 group activates Actg1l1 group.
* Myo1b group (Myo1b, Myo1e, Myo1d, Myo1g, Myo1a, Myo1f, Myo1c, Myo1h, Myo5a, Myo5b, Myo5c, Myo6, Myo10, Myh11, Myh9, Myh14, Myh10) binds Actg1l1 group.
* Rac1 activates Wasf2.
* Wasf2 activates Actr2 group.
* F2 activates Lpar1 group (Lpar1, Lpar2, Lpar4, Lpar5, F2r).
* Lpar1 group activates Gna12/Gna13.
* Gna12/Gna13 activates Arhgef1/Arhgef11/Arhgef12.
* Arhgef1/Arhgef11/Arhgef12 activates Rhoa/Rhoal1.
* Rhoa/Rhoal1 activates Rock1/Rock2.
* 1-Acyl-sn-glycerol 3-phosphate activates Lpar1 group.
* Nherf1 activates Ezr.
* Ezr indirectly activates Rhoa/Rhoal1.
* Tubal3 group (Tubal3, Tuba1c, Tuba4a, Tuba3a, Tuba3b, Tuba8, Tuba1b, Tuba1a) inhibits Arhgef2.
* Arhgef2 activates Rhoa/Rhoal1.
* Cdc42 activates Wasl.
* Wasl activates Actr2 group.
* Tubb3 group (Tubb3, Tubb2b, Tubb4a, Tubb5, Tubb4b, Tubb6, Tubb2a, Tubb1) inhibits Arhgef2.
* Il1b activates Il1r1.
* Il1r1 activates the complex of Myd88 + Tirap.
* Ptpn6/Ptpn11 inhibits Traf6.
* Traf6 activates the complex of Tab1/Tab2/Tab3 + Map3k7.
* The complex of Tab1/Tab2/Tab3 + Map3k7 activates the complex of Ikbkb + Chuk + Ikbkg by phosphorylation.
* The complex of Tab1/Tab2/Tab3 + Map3k7 indirectly activates Mapk1/Mapk3, Mapk8/Mapk10/Mapk9 and Mapk13 group (Mapk13, Mapk12, Mapk11, Mapk14).
* The complex of Ikbkb + Chuk + Ikbkg phosphorylates Nfkbia/Nfkbib.
* Nfkbia/Nfkbib dissociates from the complex of Rela + Nfkb1.
* The complex of Rela + Nfkb1 induces expression of Tnf, Il1b and Il6.
* Mapk8/Mapk10/Mapk9 activates Fos/Jun by phosphorylation.
* Fos/Jun induces expression of Tnf, Il1b and Il6.
* Mapk1/Mapk3 activates Fos/Jun by phosphorylation.
* Mapk13 group activates Fos/Jun by phosphorylation.
* Nck1/Nck2 activates Wipf1/Wipf3/Wipf2.
* Wipf1/Wipf3/Wipf2 activates Wasl.
* Lipopolysaccharide activates Tlr4.
* Tlr4 activates the complex of Myd88 + Tirap.
* Tlr5 activates Myd88.
* Myd88 activates Irak1/Irak4.
* Irak1/Irak4 activates Traf6.
* Rps3/Rps3l1 activates Rela.
* Tnf activates Tnfrsf1a.
* Tnfrsf1a activates Tradd and the complex of Fadd + Tradd.
* Tradd activates Traf2.
* Traf2 activates Ripk1.
* Ripk1 activates the complex of Tab1/Tab2/Tab3 + Map3k7.
* The complex of Fadd + Tradd activates Casp8.
* Casp8 activates Casp3 and Casp7.
* Gapdhl2 group (Gapdhl2, Gapdhl3, Gapdh, Gapdhl10, Gapdhl9, Gapdhl6, 120096209 [GAPDH], 120101714 [GAPDH], 134480667 [GAPDH], 134480898 [GAPDH], 134483684 [GAPDH], Gapdh-ps119, 134487102 [GAPDH]) activates Traf2.
* Faslg activates Fas.
* Fas activates Fadd.
* Fadd activates Casp8.
* Tmbim6 inhibits Bak1 and Bax/Bax-ps1/Bax-ps2.
* Bax/Bax-ps1/Bax-ps2 indirectly activates Cycs group (Cycs, Cyct, Cycsl3, Cycsl1, Cycsl2, Cycs-ps9, 120099910 [CYC]).
* Cycs group activates Casp9.
* Casp9 activates Casp3 and Casp7.
* Bak1 indirectly activates Cycs group.
* Abcf2 indirectly inhibits Casp9.
* Naip6/Naip5 activates Nlrp4b group (Nlrp4b, Nlrp4a, Nlrp4, Nlrp4f).
* Nlrp4b group activates the complex of Pycard + Casp1.
* Nlrp3 activates the complex of Pycard + Casp1.
* Lipopolysaccharide activates Casp4.
* Casp4 activates Casp1.
* Casp1 activates Il18 and Il1b.

Genes:
* Gapdhl2 (108349792): glyceraldehyde-3-phosphate dehydrogenase-like [K00134; EC 1.2.1.12]
* Gapdhl3 (108352954): glyceraldehyde-3-phosphate dehydrogenase-like [K00134; EC 1.2.1.12]
* 120096209: glyceraldehyde-3-phosphate dehydrogenase-like [K00134; EC 1.2.1.12]
* 120101714: glyceraldehyde-3-phosphate dehydrogenase-like [K00134; EC 1.2.1.12]
* 134480667: glyceraldehyde-3-phosphate dehydrogenase-like [K00134; EC 1.2.1.12]
* 134480898: glyceraldehyde-3-phosphate dehydrogenase-like [K00134; EC 1.2.1.12]
* 134483684: glyceraldehyde-3-phosphate dehydrogenase-like [K00134; EC 1.2.1.12]
* Gapdh-ps119 (134486952): glyceraldehyde-3-phosphate dehydrogenase [K00134; EC 1.2.1.12]
* 134487102: glyceraldehyde-3-phosphate dehydrogenase-like [K00134; EC 1.2.1.12]
* Gapdh (24383): glyceraldehyde-3-phosphate dehydrogenase [K00134; EC 1.2.1.12]
* Gapdhl10 (290604): glyceraldehyde-3-phosphate dehydrogenase-like [K00134; EC 1.2.1.12]
* Gapdhl9 (295423): glyceraldehyde-3-phosphate dehydrogenase-like [K00134; EC 1.2.1.12]
* Gapdhl6 (303448): uncharacterized protein LOC303448 [K00134; EC 1.2.1.12]
* F2 (29251): prothrombin precursor [K01313; EC 3.4.21.5]
* Casp1 (25166): caspase-1 [K01370; EC 3.4.22.36]
* Bax (24887): apoptosis regulator BAX [K02159]
* Bax-ps1 (367149): apoptosis regulator BAX-like [K02159]
* Bax-ps2 (681314): apoptosis regulator BAX-like [K02159]
* Casp3 (25402): caspase-3 [K02187; EC 3.4.22.56]
* Fadd (266610): FAS-associated death domain protein [K02373]
* Nfkb1 (81736): nuclear factor NF-kappa-B p105 subunit [K02580]
* Nfkbib (81525): NF-kappa-B inhibitor beta [K02581]
* Ripk1 (306886): receptor-interacting serine/threonine-protein kinase 1 [K02861; EC 2.7.11.1]
* Rps3 (140654): 40S ribosomal protein S3 [K02985]
* Rps3l1 (499803): small ribosomal subunit protein uS3-like [K02985]
* Tnf (24835): tumor necrosis factor [K03156]
* Tnfrsf1a (25625): tumor necrosis factor receptor superfamily member 1A precursor [K03158]
* Tradd (246756): tumor necrosis factor receptor type 1-associated DEATH domain protein [K03171]
* Traf2 (311786): TNF receptor-associated factor 2 [K03173; EC 2.3.2.27]
* Traf6 (311245): TNF receptor-associated factor 6 [K03175; EC 2.3.2.27]
* F2r (25439): proteinase-activated receptor 1 precursor [K03914]
* Lpar4 (302378): lysophosphatidic acid receptor 4 [K04275]
* Lpar1 (116744): lysophosphatidic acid receptor 1 [K04289]
* Lpar2 (498609): lysophosphatidic acid receptor 2 [K04291]
* Gna12 (81663): guanine nucleotide-binding protein subunit alpha-12 [K04346]
* Mapk1 (116590): mitogen-activated protein kinase 1 [K04371; EC 2.7.11.24]
* Mapk3 (50689): mitogen-activated protein kinase 3 [K04371; EC 2.7.11.24]
* Fos (314322): proto-oncogene c-Fos [K04379]
* Il1r1 (25663): interleukin-1 receptor type 1 [K04386]
* Faslg (25385): tumor necrosis factor ligand superfamily member 6 [K04389]
* Fas (246097): tumor necrosis factor receptor superfamily member 6 precursor [K04390]
* Rac1 (363875): ras-related C3 botulinum toxin substrate 1 [K04392]
* Cdc42 (64465): cell division control protein 42 homolog [K04393]
* Casp4 (114555): caspase 4 [K04394; EC 3.4.22.57, 3.4.22.64]
* Casp7 (64026): caspase-7 [K04397; EC 3.4.22.60]
* Casp8 (64044): caspase-8 [K04398; EC 3.4.22.61]
* Casp9 (58918): caspase-9 [K04399; EC 3.4.22.62]
* Tab1 (315139): TGF-beta-activated kinase 1 and MAP3K7-binding protein 1 [K04403]
* Tab2 (308267): TGF-beta-activated kinase 1 and MAP3K7-binding protein 2 [K04404]
* Pak1 (29431): serine/threonine-protein kinase PAK 1 [K04409; EC 2.7.11.1]
* Pak2 (29432): serine/threonine-protein kinase PAK 2 [K04410; EC 2.7.11.1]
* Map3k7 (313121): mitogen-activated protein kinase kinase kinase 7 [K04427; EC 2.7.11.25]
* Mapk8 (116554): mitogen-activated protein kinase 8 [K04440; EC 2.7.11.24]
* Mapk10 (25272): mitogen-activated protein kinase 10 isoform 2 [K04440; EC 2.7.11.24]
* Mapk9 (50658): mitogen-activated protein kinase 9 isoform 2 [K04440; EC 2.7.11.24]
* Mapk13 (29513): mitogen-activated protein kinase 13 [K04441; EC 2.7.11.24]
* Mapk12 (60352): mitogen-activated protein kinase 12 [K04441; EC 2.7.11.24]
* Mapk11 (689314): mitogen-activated protein kinase 11 [K04441; EC 2.7.11.24]
* Mapk14 (81649): mitogen-activated protein kinase 14 [K04441; EC 2.7.11.24]
* Jun (24516): transcription factor AP-1 [K04448]
* Chuk (309361): inhibitor of nuclear factor kappa-B kinase subunit alpha [K04467; EC 2.7.11.10]
* Rhoa (117273): transforming protein RhoA [K04513]
* Rhoal1 (297173): ras homolog gene family, member A [K04513]
* Rock1 (81762): rho-associated protein kinase 1 [K04514; EC 2.7.11.39]
* Il1b (24494): interleukin-1 beta [K04519]
* Gna13 (303634): guanine nucleotide-binding protein subunit alpha-13 [K04639]
* Tnfsf10 (246775): tumor necrosis factor ligand superfamily member 10 [K04721]
* Myd88 (301059): myeloid differentiation primary response protein MyD88 [K04729]
* Irak1 (363520): interleukin-1 receptor-associated kinase 1 [K04730; EC 2.7.11.1]
* Irak4 (300177): interleukin-1 receptor-associated kinase 4 [K04733; EC 2.7.11.1]
* Nfkbia (25493): NF-kappa-B inhibitor alpha [K04734]
* Rela (309165): transcription factor p65 [K04735]
* Tirap (680127): toll/interleukin-1 receptor domain-containing adapter protein [K05403]
* Il6 (24498): interleukin-6 precursor [K05405]
* Il18 (29197): interleukin-18 [K05482]
* Baiap2 (117542): brain-specific angiogenesis inhibitor 1-associated protein 2 [K05627]
* Actg1l1 (100361457): actin [K05692]
* Potef-ps1 (120098222): POTE ankyrin domain family member F [K05692]
* Actg1 (287876): actin, cytoplasmic 2 [K05692]
* Actb (81822): actin, cytoplasmic 1 [K05692]
* Ptpn6 (116689): tyrosine-protein phosphatase non-receptor type 6 [K05697; EC 3.1.3.48]
* Tjp1 (292994): tight junction protein ZO-1 [K05701]
* Fyn (25150): tyrosine-protein kinase Fyn [K05703; EC 2.7.10.2]
* Src (83805): proto-oncogene tyrosine-protein kinase Src [K05704; EC 2.7.10.2]
* Itgb1 (24511): integrin beta-1 precursor [K05719]
* Pak3 (29433): serine/threonine-protein kinase PAK 3 [K05733; EC 2.7.11.1]
* Wasf2 (313024): actin-binding protein WASF2 [K05748]
* Cyfip1 (308666): cytoplasmic FMR1-interacting protein 1 [K05749]
* Nckap1l (315348): nck-associated protein 1-like isoform 2 [K05750]
* Nckap1 (58823): nck-associated protein 1 [K05750]
* Brk1 (679934): protein BRICK1 [K05752]
* Wasf1 (294568): actin-binding protein WASF1 [K05753]
* Arpc5l (296710): actin-related protein 2/3 complex subunit 5-like protein [K05754]
* Arpc5 (360854): actin-related protein 2/3 complex subunit 5 [K05754]
* Arpc4 (297518): actin-related protein 2/3 complex subunit 4 [K05755]
* Arpc3 (288669): actin-related protein 2/3 complex subunit 3 [K05756]
* Arpc1b (54227): actin-related protein 2/3 complex subunit 1B [K05757]
* Arpc1a (81824): actin-related protein 2/3 complex subunit 1A [K05757]
* Arpc2 (301511): actin-related protein 2/3 complex subunit 2 [K05758]
* Wasf3 (682937): WASP family member 3 [K06083]
* Cldn25 (100360390): putative claudin-25 [K06087]
* Cldn34c4 (100361422): claudin 34C4 [K06087]
* Cldn16 (155268): claudin-16 [K06087]
* Cldn6 (287098): claudin-6 precursor [K06087]
* Cldn9 (287099): claudin-9 [K06087]
* Cldn10 (290485): claudin-10 [K06087]
* Cldn23 (290789): claudin-23 [K06087]
* Cldn19 (298487): claudin-19 [K06087]
* Cldn2 (300920): claudin-2 [K06087]
* Cldn14 (304073): claudin-14 [K06087]
* Cldn8 (304124): claudin-8 [K06087]
* Cldn17 (304125): claudin-17 [K06087]
* Cldn15 (304388): claudin-15 [K06087]
* Cldn4 (304407): claudin-4 [K06087]
* Cldn22 (306454): claudin-22 [K06087]
* Cldn18 (315953): claudin-18 precursor [K06087]
* Cldn12 (500000): claudin-12 [K06087]
* Cldn24 (502083): putative claudin-24 [K06087]
* Cldn1 (65129): claudin-1 [K06087]
* Cldn3 (65130): claudin-3 [K06087]
* Cldn5 (65131): claudin-5 [K06087]
* Cldn7 (65132): claudin-7 precursor [K06087]
* Cldn20 (680178): claudin-20 precursor [K06087]
* Cldn34d (680370): claudin 34D [K06087]
* Cldn34e (680489): uncharacterized protein LOC680489 [K06087]
* Cldn11 (84588): claudin-11 [K06087]
* Ocln (83497): occludin [K06088]
* Hcls1 (288077): hematopoietic lineage cell-specific protein [K06106]
* Cttn (60465): src substrate cortactin isoform 2 [K06106]
* Abcf2 (311959): ATP-binding cassette sub-family F member 2 isoform 1 [K06185]
* 134481532: low affinity immunoglobulin gamma Fc region receptor III isoform X1 [K06472]
* Fcgr2al1 (498276): Fc gamma receptor 2A like 1 [K06472]
* Abl1 (311860): tyrosine-protein kinase ABL1 [K06619; EC 2.7.10.2]
* Ikbkb (84351): inhibitor of nuclear factor kappa-B kinase subunit beta [K07209; EC 2.7.11.10]
* Ikbkg (309295): NF-kappa-B essential modulator [K07210]
* Ptpn11 (25622): tyrosine-protein phosphatase non-receptor type 11 isoform 2 [K07293; EC 3.1.3.48]
* Nck1 (300955): cytoplasmic protein NCK1 [K07365]
* Tubal3 (291287): tubulin alpha chain-like 3 [K07374]
* Tuba1c (300218): tubulin alpha-1C chain [K07374]
* Tuba4a (316531): tubulin alpha-4A chain [K07374]
* Tuba3a (500319): tubulin alpha-3 chain [K07374]
* Tuba3b (500363): tubulin alpha-3 chain [K07374]
* Tuba8 (500377): tubulin alpha-8 chain [K07374]
* Tuba1b (500929): tubulin alpha-1B chain [K07374]
* Tuba1a (64158): tubulin alpha-1A chain [K07374]
* Tubb3 (246118): tubulin beta-3 chain [K07375]
* Tubb2b (291081): tubulin beta-2B chain [K07375]
* Tubb4a (29213): tubulin beta-4A chain [K07375]
* Tubb5 (29214): tubulin beta-5 chain [K07375]
* Tubb4b (296554): tubulin beta-4B chain [K07375]
* Tubb6 (307351): tubulin beta-6 chain [K07375]
* Tubb2a (498736): tubulin beta-2A chain [K07375]
* Tubb1 (679312): tubulin beta-1 chain isoform X1 [K07375]
* Arhgef12 (367072): rho guanine nucleotide exchange factor 12 [K07532]
* Rab1a (81754): ras-related protein Rab-1A [K07874]
* Arf1 (64310): ADP-ribosylation factor 1 [K07937]
* Arf2 (79119): ADP-ribosylation factor 2 [K07937]
* Arf6 (79121): ADP-ribosylation factor 6 [K07941]
* Ezr (54319): ezrin [K08007]
* Lpar5 (500317): lysophosphatidic acid receptor 5 [K08390]
* Cycs-ps9 (100363502): cytochrome c [K08738]
* 120099910: cytochrome c [K08738]
* Cycs (25309): cytochrome c, somatic [K08738]
* Cyct (25310): cytochrome c, testis-specific [K08738]
* Cycsl3 (290019): cytochrome c, somatic-like [K08738]
* Cycsl1 (679794): cytochrome c, somatic-like [K08738]
* Cycsl2 (690675): cytochrome c, somatic-like [K08738]
* Tlr4 (29260): toll-like receptor 4 precursor [K10160]
* Tlr5 (289337): toll-like receptor 5 [K10168]
* Myh11 (24582): myosin-11 [K10352]
* Myh9 (25745): myosin-9 [K10352]
* Myh14 (308572): myosin-14 [K10352]
* Myh10 (79433): myosin-10 [K10352]
* Myo1b (117057): unconventional myosin-Ib [K10356]
* Myo1e (25484): unconventional myosin-Ie [K10356]
* Myo1d (25485): unconventional myosin-Id [K10356]
* Myo1g (289785): unconventional myosin-Ig [K10356]
* Myo1a (299509): unconventional myosin-Ia [K10356]
* Myo1f (314654): unconventional myosin-If [K10356]
* Myo1c (65261): unconventional myosin-Ic isoform 2 [K10356]
* Myo1h (687866): unconventional myosin-Ih [K10356]
* Myo5a (25017): unconventional myosin-Va [K10357]
* Myo5b (25132): unconventional myosin-Vb [K10357]
* Myo5c (315820): unconventional myosin-Vc [K10357]
* Myo6 (315840): myosin VI [K10358]
* Nucleolin (25135): nucleolin [K11294]
* Arhgef1 (60323): rho guanine nucleotide exchange factor 1 [K12330]
* Arhgef11 (78966): rho guanine nucleotide exchange factor 11 [K12331]
* Myo10 (310178): unconventional myosin-X [K12559]
* Arhgef2 (310635): rho guanine nucleotide exchange factor 2 [K12791]
* Tab3 (317546): TGF-beta-activated kinase 1 and MAP3K7-binding protein 3 isoform X1 [K12793]
* Pycard (282817): apoptosis-associated speck-like protein containing a CARD [K12799]
* Nlrp3 (287362): NACHT, LRR and PYD domains-containing protein 3 [K12800]
* Naip6 (191568): NLR family, apoptosis inhibitory protein 6 [K12807]
* Naip5 (294691): baculoviral IAP repeat-containing protein 1f isoform X2 [K12807]
* Nherf1 (59114): Na(+)/H(+) exchange regulatory cofactor NHE-RF1 [K13365]
* Sec24a (287275): protein transport protein Sec24A [K14007]
* Sec24b (295461): protein transport protein Sec24B [K14007]
* Sec24d (310843): protein transport protein Sec24D [K14007]
* Sec24c (685144): protein transport protein Sec24C [K14007]
* Bak1 (116502): bcl-2 homologous antagonist/killer [K14021]
* Actr2 (289820): actin-related protein 2 [K17260]
* Rock2 (25537): rho-associated protein kinase 2 [K17388; EC 2.7.11.39]
* Cyth1 (116691): cytohesin-1 [K18441]
* Cyth2 (116692): cytohesin-2 [K18441]
* Cyth3 (116693): cytohesin-3 [K18441]
* Cyth4 (500906): cytohesin-4 [K18441]
* Actr3b (362298): actin-related protein 3B [K18584]
* Actr3 (81732): actin-related protein 3 [K18584]
* Wipf1 (117538): WAS/WASL-interacting protein family member 1 [K19475]
* Wipf3 (259242): WAS/WASL-interacting protein family member 3 isoform 2 [K19475]
* Wipf2 (360620): WAS/WASL-interacting protein family member 2 [K19475]
* Nck2 (316369): cytoplasmic protein NCK2 [K19862]
* Baiap2l1 (304282): brain-specific angiogenesis inhibitor 1-associated protein 2-like protein 1 [K20127]
* Tmed10 (84599): transmembrane emp24 domain-containing protein 10 precursor [K20352]
* Tmbim6 (24822): Bax inhibitor 1 [K21889]
* Nlrp4b (100912013): NACHT, LRR and PYD domains-containing protein 4B [K22265]
* Nlrp4a (292545): NACHT, LRR and PYD domains-containing protein 4A [K22265]
* Nlrp4 (499069): NLR family, pyrin domain containing 4 [K22265]
* Nlrp4f (691086): NACHT, LRR and PYD domains-containing protein 4A-like isoform X1 [K22265]
* Wasl (682507): actin nucleation-promoting factor WASL [K23612]
* Abi1 (79249): abl interactor 1 [K23649]
